A KEGG organism pathway
Organism: Paramisgurnus dabryanus (large-scale loach) (Eukaryotes > Animals > Fishes > Cypriniformes)
Genes are placed on KEGG's reference pathway by orthology. The organism may not use every step.

[Interactions and regulation (reference wiring, genes placed by orthology)]
* bmp2a group (bmp2a, bmp2b, admp, bmp16, bmp4, bmp6, 135739239 [BMP2]) activates bmpr1ab group (bmpr1ab, bmpr1aa, bmpr1ba, bmpr1bb, acvr1l).
* bmpr1ab group activates smad1/smad5/smad9 by phosphorylation.
* bmpr1ab group binds bmpr2a group (bmpr2a, bmpr2b, acvr2aa, acvr2ab) and the complex of hjv + neo1a/neo1b.
* inhbb/135740756 [INHBB]/135757795 [INHBB] activates bmpr1ab group.
* The complex of smad10b group (smad10b, smad4b, smad4a, smad10a) + smad1/smad5/smad9 induces expression of hamp.
* The complex of Fe3+ + tfa activates tfr1b/tfr1a.
* tfr1b/tfr1a activates tfr2.
* tfr2 binds hjv.
* Fe3+ binds tfa.
* neo1a/neo1b binds hjv.
* rgmd/rgma/rgmb binds bmpr1ab group.
* smad1/smad5/smad9 activates smad10b group.
* grem1a group (grem1a, grem2b, grem1b, grem2a) inhibits bmp2b group (bmp2a, bmp2b, admp, bmp16, bmp4, bmp5, bmp6, bmp7a, bmp7b, bmp8a, gdf5, gdf6b, gdf6a, gdf7, amh, 135739239 [BMP2]).
* bmp2b group activates bmpr2a/bmpr2b.
* nbl1 inhibits bmp2b group.
* chrd inhibits bmp2b group.
* admp group (bmp2a, bmp2b, admp, bmp16, bmp4, 135739239 [BMP2]) activates bmpr1ab group.
* nog5 group (nog5, nog2, nog3, nog1) inhibits bmp2b group.
* bambia/bambib inhibits bmpr1ab group.
* The complex of smad10b group + smad1/smad5/smad9 induces expression of id1 group (id1, id2b, id2a, id3, id4).
* mapk1/mapk3 inhibits smad1/smad5/smad9 and smad2/smad3a/smad3b.
* smad2/smad3a/smad3b activates smad10b group.
* tmem53/135773769 [TMEM53] inhibits smad1/smad5/smad9.
* lemd3 inhibits smad1/smad5/smad9 and smad2/smad3a/smad3b.
* thbs1b/135738012 [THBS1]/135761037 [THBS1] inhibits ltbp1.
* ltbp1 inhibits tgfb1a group (tgfb1a, tgfb1b, tgfb2, tgfb5, tgfb3).
* tgfb1a group activates tgfbr2l/tgfbr2b.
* tgfbr2l/tgfbr2b activates rhocb group (rhocb, rhoab, rhoaa, rhoca, 135721007 [RHOA], 135772923 [RHOA], 135775904 [RHOA]) and ppp2r1bb group (ppp2r1bb, ppp2r1ba, ppp2cb, ppp2caa, ppp2cab).
* ppp2r1bb group activates rps6kb1a/rps6kb1b/135739473 [RPS6KB] by dephosphorylation.
* rhocb group activates rock1.
* dcn inhibits tgfb1a group.
* ifng1 indirectly activates smad6a/smad6b.
* smad6a/smad6b inhibits smad2/smad3a/smad3b and smad1/smad5/smad9.
* smad6a/smad6b binds smurf2/smurf1.
* smurf2/smurf1 inhibits the complex of tgfbr2l/tgfbr2b + tgfbr1a/tgfbr1b.
* tnfa indirectly activates smad6a/smad6b.
* bambia/bambib inhibits tgfbr1a/tgfbr1b.
* tgfbr1a/tgfbr1b activates smad2/smad3a/smad3b by phosphorylation.
* zfyve9b/zfyve16/zfyve9a dissociates from smad2/smad3a/smad3b.
* The complex of smad10b group + smad2/smad3a/smad3b activates the complex of tfdp1a/tfdp1b + e2f4/e2f5 + rbl1.
* The complex of tfdp1a/tfdp1b + e2f4/e2f5 + rbl1 represses expression of mycb/myca.
* The complex of skp1 + cul1b/cul1a + rbx1 inhibits smad2/smad3a/smad3b.
* skib/skia binds the complex of ncor1 + skilb/skila + hdac1 + sin3ab/sin3aa.
* The complex of skib/skia + ncor1 + skilb/skila + hdac1 + sin3ab/sin3aa inhibits smad10b group.
* fmoda/fmodb inhibits tgfb1a group.
* emp3a/emp3b binds tgfbr2l/tgfbr2b.
* lrrc32/nrros activates tgfb1a group by binding.
* tgif1/tgif2 inhibits smad2/smad3a/smad3b.
* fsta/fstb inhibits inhbab group (inhbab, inhbaa, inhbb, 135740756 [INHBB], 135757795 [INHBB]).
* inhbab group activates acvr2aa group (acvr2aa, acvr2ab, acvr2ba, acvr2bb).
* inhbab group inhibits tgfb1a group and ndr2/ndr1.
* ndr2/ndr1 activates acvr2aa group.
* lft2/lft1 inhibits tgfb1a group and ndr2/ndr1.
* bambia/bambib inhibits acvr1l/acvr1ba/acvr1bb.
* acvr1l/acvr1ba/acvr1bb activates smad2/smad3a/smad3b by phosphorylation.
* acvr1ba/acvr1bb/acvr1c activates smad2/smad3a/smad3b by phosphorylation.
* The complex of smad10b group + smad2/smad3a/smad3b induces expression of pitx2.

[Genes]
* skp1 (135776733): S-phase kinase-associated protein 1 [K03094]
* tnfa (135783672): (RefSeq) tumor necrosis factor a (TNF superfamily, member 2) [K03156]
* cul1b (135740066): cullin 1 [K03347]
* cul1a (135767092): cullin 1 [K03347]
* ppp2r1bb (135771137): serine/threonine-protein phosphatase 2A 65 kDa regulatory subunit A beta isoform [K03456]
* ppp2r1ba (135774207): protein phosphatase 2, regulatory subunit A, beta a [K03456]
* rbx1 (135733791): E3 ubiquitin-protein ligase RBX1 [K03868; EC 2.3.2.32]
* mapk1 (135732664): (RefSeq) mitogen-activated protein kinase 1 isoform X1 [K04371; EC 2.7.11.24]
* mapk3 (135758960): (RefSeq) mitogen-activated protein kinase 3 [K04371; EC 2.7.11.24]
* mycb (135766982): Myc proto-oncogene protein [K04377]
* myca (135785449): Myc proto-oncogene protein [K04377]
* ppp2cb (135753711): serine/threonine-protein phosphatase 2A catalytic subunit beta isoform [K04382; EC 3.1.3.16]
* ppp2caa (135760884): protein phosphatase 2 catalytic subunit alpha a [K04382; EC 3.1.3.16]
* ppp2cab (135776732): serine/threonine-protein phosphatase 2A catalytic subunit alpha isoform [K04382; EC 3.1.3.16]
* tgfbr2l (135733456): TGF-beta receptor type-2 [K04388; EC 2.7.11.30]
* tgfbr2b (135789005): TGF-beta receptor type-2 [K04388; EC 2.7.11.30]
* ep300a (135720361): E1A/CREB-binding protein [K04498; EC 2.3.1.48]
* crebbpb (135734211): E1A/CREB-binding protein [K04498; EC 2.3.1.48]
* crebbpa (135741015): E1A/CREB-binding protein [K04498; EC 2.3.1.48]
* ep300b (135768595): E1A/CREB-binding protein [K04498; EC 2.3.1.48]
* smad2 (135779495): mothers against decapentaplegic homolog 2 [K04500]
* smad10b (135727579): mothers against decapentaplegic homolog 4 [K04501]
* smad4b (135732748): mothers against decapentaplegic homolog 4 [K04501]
* smad4a (135745865): mothers against decapentaplegic homolog 4 [K04501]
* smad10a (135782958): mothers against decapentaplegic homolog 4 [K04501]
* 135721007: rho-related GTP-binding protein RhoA-B-like [K04513]
* rhocb (135729458): (RefSeq) rho-related GTP-binding protein RhoA-D [K04513]
* rhoab (135729459): (RefSeq) rho-related GTP-binding protein RhoA-B [K04513]
* rhoaa (135730471): (RefSeq) rho-related GTP-binding protein RhoA-A [K04513]
* rhoca (135770053): (RefSeq) ras homolog family member Ca [K04513]
* 135772923: rho-related GTP-binding protein RhoA-C [K04513]
* 135775904: transforming protein RhoA-like [K04513]
* rock1 (135749367): Rho-associated protein kinase 1 [K04514; EC 2.7.11.39]
* ncor1 (135748932): (RefSeq) nuclear receptor corepressor 1 isoform X1 [K04650]
* chrd (135770649): chordin [K04657]
* nog5 (135733822): noggin [K04658]
* nog2 (135740476): noggin [K04658]
* nog3 (135744483): noggin [K04658]
* nog1 (135768878): noggin [K04658]
* dcn (135779035): decorin [K04660]
* fsta (135748719): follistatin [K04661]
* fstb (135779566): follistatin [K04661]
* bmp4 (135749063): (RefSeq) bone morphogenetic protein 4 [K04662]
* bmp5 (135731433): (RefSeq) bone morphogenetic protein 5 [K04663]
* gdf5 (135769869): (RefSeq) growth\/differentiation factor 5 [K04664]
* amh (135728982): (RefSeq) muellerian-inhibiting factor [K04665]
* ndr2 (135757717): (RefSeq) nodal-related 2 [K04666]
* ndr1 (135776240): (RefSeq) nodal-related 1 [K04666]
* inhbab (135766775): (RefSeq) inhibin subunit beta Ab [K04667]
* inhbaa (135785356): (RefSeq) inhibin subunit beta Aa [K04667]
* lft2 (135731096): (RefSeq) LOW QUALITY PROTEIN: lefty2 [K04668]
* lft1 (135749754): (RefSeq) lefty1 [K04668]
* acvr2aa (135733221): activin receptor type-2A [K04670; EC 2.7.11.30]
* acvr2ab (135783241): activin receptor type-2A [K04670; EC 2.7.11.30]
* bmpr2a (135717880): bone morphogenetic protein receptor type-2 [K04671; EC 2.7.11.30]
* bmpr2b (135731109): bone morphogenetic protein receptor type-2 [K04671; EC 2.7.11.30]
* bmpr1ab (135752133): bone morphogenetic protein receptor type-1A [K04673; EC 2.7.11.30]
* bmpr1aa (135787125): bone morphogenetic protein receptor type-1A [K04673; EC 2.7.11.30]
* tgfbr1a (135766803): TGF-beta receptor type-1 [K04674; EC 2.7.11.30]
* tgfbr1b (135785412): TGF-beta receptor type-1 [K04674; EC 2.7.11.30]
* acvr1l (135748720): activin receptor type-1 [K04675; EC 2.7.11.30]
* smad1 (135786030): mothers against decapentaplegic homolog 1 [K04676]
* smad6a (135749178): mothers against decapentaplegic homolog 6 [K04677]
* smad6b (135769581): mothers against decapentaplegic homolog 6 [K04677]
* smurf2 (135734000): E3 ubiquitin ligase SMURF1/2 [K04678; EC 2.3.2.26]
* smurf1 (135737627): E3 ubiquitin ligase SMURF1/2 [K04678; EC 2.3.2.26]
* zfyve9b (135719105): (RefSeq) zinc finger FYVE domain-containing protein 9 isoform X1 [K04679]
* zfyve16 (135745533): (RefSeq) zinc finger FYVE domain-containing protein 16 isoform X1 [K04679]
* zfyve9a (135766671): (RefSeq) zinc finger FYVE domain-containing protein 9 isoform X1 [K04679]
* id1 (135719012): DNA-binding protein inhibitor ID1 [K04680]
* rbl1 (135770006): retinoblastoma-like protein 1 [K04681]
* e2f4 (135764898): transcription factor E2F4/5 [K04682]
* e2f5 (135766971): transcription factor E2F4/5 [K04682]
* tfdp1a (135733404): transcription factor Dp-1 [K04683]
* tfdp1b (135735606): transcription factor Dp-1 [K04683]
* sp1 (135719288): transcription factor Sp1 [K04684]
* pitx2 (135757908): paired-like homeodomain transcription factor 2 [K04686]
* ifng1 (135779398): (RefSeq) interferon gamma 1 isoform X1 [K04687]
* 135739473: ribosomal protein S6 kinase beta [K04688; EC 2.7.11.1]
* rps6kb1a (135740318): ribosomal protein S6 kinase beta [K04688; EC 2.7.11.1]
* rps6kb1b (135771240): ribosomal protein S6 kinase beta [K04688; EC 2.7.11.1]
* hdac1 (135784377): histone deacetylase 1/2 [K06067; EC 3.5.1.98]
* tfr1b (135740221): (RefSeq) transferrin receptor 1b [K06503]
* tfr1a (135765683): (RefSeq) transferrin receptor 1a [K06503]
* neo1a (135743771): neogenin [K06766]
* neo1b (135768208): neogenin [K06766]
* fbn1 (135739867): fibrillin 1 [K06825]
* rgmb (135774421): RGM domain family member B [K06847]
* fmoda (135718986): fibromodulin [K08121]
* fmodb (135730088): fibromodulin [K08121]
* bambia (135720304): BMP and activin membrane-bound inhibitor [K10162]
* bambib (135751251): BMP and activin membrane-bound inhibitor [K10162]
* sin3ab (135778725): paired amphipathic helix protein Sin3a [K11644]
* sin3aa (135781131): paired amphipathic helix protein Sin3a [K11644]
* tgfb1a (135771506): (RefSeq) transforming growth factor, beta 1a [K13375]
* tgfb1b (135776262): (RefSeq) transforming growth factor beta-1 proprotein [K13375]
* tgfb2 (135728249): (RefSeq) transforming growth factor beta-2 proprotein [K13376]
* tgfb5 (135745611): (RefSeq) transforming growth factor beta-2 proprotein [K13376]
* tgfb3 (135749085): (RefSeq) transforming growth factor beta-3 proprotein [K13377]
* acvr1ba (135775437): activin receptor type-1B [K13567; EC 2.7.11.30]
* acvr1bb (135783215): activin receptor type-1B [K13567; EC 2.7.11.30]
* acvr1c (135758555): activin receptor type-1C [K13568; EC 2.7.11.30]
* bmpr1ba (135732746): bone morphogenetic protein receptor type-1B [K13578; EC 2.7.11.30]
* bmpr1bb (135745915): bone morphogenetic protein receptor type-1B [K13578; EC 2.7.11.30]
* acvr2ba (135740519): activin receptor type-2B [K13596; EC 2.7.11.30]
* acvr2bb (135767054): activin receptor type-2B [K13596; EC 2.7.11.30]
* tfa (135766679): (RefSeq) transferrin-a [K14736]
* bmp6 (135777755): (RefSeq) bone morphogenetic protein 6 [K16620]
* bmp7a (135719240): (RefSeq) bone morphogenetic protein 7a [K16621]
* bmp7b (135775824): (RefSeq) bone morphogenetic protein 7b [K16621]
* bmp8a (135782124): (RefSeq) bone morphogenetic protein 8A [K16622]
* smad5 (135753756): mothers against decapentaplegic homolog 5 [K16790]
* smad9 (135741695): mothers against decapentaplegic homolog 9 [K16791]
* 135738012: thrombospondin-1-like [K16857]
* thbs1b (135738786): thrombospondin 1 [K16857]
* 135761037: thrombospondin 1 [K16857]
* id2b (135738763): DNA-binding protein inhibitor ID2 [K17693]
* id2a (135778065): DNA-binding protein inhibitor ID2 [K17693]
* id3 (135777947): DNA-binding protein inhibitor ID3 [K17694]
* id4 (135728300): DNA-binding protein inhibitor ID4 [K17695]
* skilb (135740239): Ski-like protein [K18499]
* skila (135767368): Ski-like protein [K18499]
* tgif1 (135785463): homeobox protein TGIF1 [K19383]
* lemd3 (135774984): inner nuclear membrane protein Man1 [K19410]
* tgif2 (135783223): homeobox protein TGIF2 [K19553]
* nbl1 (135721026): neuroblastoma suppressor of tumorigenicity 1 [K19558]
* ltbp1 (135727209): latent transforming growth factor beta binding protein 1 [K19559]
* gdf6b (135772007): (RefSeq) growth\/differentiation factor 6-B [K20012]
* gdf6a (135788996): (RefSeq) growth\/differentiation factor 6-A [K20012]
* gdf7 (135777999): (RefSeq) growth\/differentiation factor 6-A [K20013]
* bmp2a (135736911): (RefSeq) bone morphogenetic protein 2 [K21283]
* bmp2b (135738345): (RefSeq) bone morphogenetic protein 2b [K21283]
* 135739239: bone morphogenetic protein 2-B-like [K21283]
* admp (135744350): (RefSeq) anti-dorsalizing morphogenic protein [K21283]
* bmp16 (135773378): (RefSeq) bone morphogenetic protein 16 [K21283]
* inhbb (135733426): (RefSeq) inhibin beta B chain isoform X1 [K22687]
* 135740756: inhibin beta B chain [K22687]
* 135757795: inhibin beta B chain isoform X1 [K22687]
* rgmd (135728452): repulsive guidance molecule A [K23096]
* rgma (135769650): repulsive guidance molecule A [K23096]
* hjv (135789070): hemojuvelin [K23100]
* hamp (135789217): hepcidin [K23106]
* grem1a (135738020): gremlin [K23318]
* grem2b (135758002): gremlin [K23318]
* grem1b (135761010): gremlin [K23318]
* grem2a (135787658): gremlin [K23318]
* adamtsl7 (135735962): thrombospondin type-1 domain-containing protein 4 [K23377]
* 135739858: thrombospondin type-1 domain-containing protein 4 [K23377]
* smad3a (135749139): mothers against decapentaplegic homolog 3 [K23605]
* smad3b (135769585): mothers against decapentaplegic homolog 3 [K23605]
* tfr2 (135765048): transferrin receptor protein 2 [K23910]
* emp3a (135740674): epithelial membrane protein 3 [K26257]
* emp3b (135775659): epithelial membrane protein 3 [K26257]
* lrrc32 (135746187): transforming growth factor beta activator LRRC32 [K26316]
* nrros (135740270): transforming growth factor beta activator LRRC33 [K26317]
* skib (135718884): Ski oncogene [K26503]
* skia (135729200): Ski oncogene [K26503]
* tmem53 (135764803): transmembrane protein 53 [K28359]
* 135773769: transmembrane protein 53 [K28359]

The pathway described above: TGF-beta signaling pathway - Paramisgurnus dabryanus (large-scale loach)
KEGG pathway pdab04350
Class: Environmental Information Processing > Signal transduction
